(R)-mevalonate biosynthesis in Fusarium euwallaceae

Class: Metabolic intermediate biosynthesis. Proteins placed by automatic annotation (unreviewed entries).

Sub-pathway: (R)-mevalonate from acetyl-CoA
Step 3 of 3: hydroxymethylglutaryl-CoA reductase (NADPH) (EC 1.1.1.34). Genes: HGR1 (A0A125RK28), BHE90_001876 (A0A430M6L8)
  (R)-mevalonate + 2 NADP(+) + CoA = (3S)-3-hydroxy-3-methylglutaryl-CoA + 2 NADPH + 2 H(+) [RHEA:15989]
